Organism: Deinococcus aerius. Proteins placed by automatic annotation (unreviewed entries).

Sub-pathway: glycine from L-serine
Step 1 of 1: glycine hydroxymethyltransferase (EC 2.1.2.1). Genes: glyA (DAERI_120110, A0A2I9DVZ4)
  (6R)-5,10-methylene-5,6,7,8-tetrahydrofolate + glycine + H2O = (6S)-5,6,7,8-tetrahydrofolate + L-serine [RHEA:15481]

Pathway: glycine biosynthesis (amino-acid biosynthesis) in Deinococcus aerius.
